A KEGG organism pathway
Organism: Mucilaginibacter rubeus (Prokaryotes > Bacteria > Bacteroidota > Mucilaginibacter)
Projected from a reference pathway through KEGG orthologs, so not all of it need apply to this organism.

## Genes
- DEO27_011730: serine acetyltransferase [K00640; EC 2.3.1.30]
- DEO27_025145: serine acetyltransferase [K00640; EC 2.3.1.30]
- DEO27_015650: undecaprenyl/decaprenyl-phosphate alpha-N-acetylglucosaminyl 1-phosphate transferase [K02851; EC 2.7.8.33, 2.7.8.35]
- DEO27_019380: undecaprenyl/decaprenyl-phosphate alpha-N-acetylglucosaminyl 1-phosphate transferase [K02851; EC 2.7.8.33, 2.7.8.35]
- wcaF (DEO27_012865): putative colanic acid biosynthesis acetyltransferase WcaF [K03818; EC 2.3.1.-]
- wcaF (DEO27_019385): putative colanic acid biosynthesis acetyltransferase WcaF [K03818; EC 2.3.1.-]

The pathway described above: Exopolysaccharide biosynthesis - Mucilaginibacter rubeus
KEGG pathway mrub00543
Class: Metabolism > Glycan biosynthesis and metabolism
